A KEGG organism pathway
Organism: Providencia zhijiangensis (Prokaryotes > Bacteria > Enterobacteria > Providencia)
Derived from the reference map by orthology, which does not show that the pathway is active here.
Only part of this genome's gene assignments is listed here.

[Genes]
  ppiA (QS795_001365): peptidyl-prolyl cis-trans isomerase A (cyclophilin A) [K03767; EC 5.2.1.8]

This pathway is Viral life cycle - HIV-1 - Providencia zhijiangensis.
KEGG pathway pzj03250
Class: Genetic Information Processing > Information processing in viruses
